Organism: Salinicoccus kekensis. Proteins placed by automatic annotation (unreviewed entries).

Sub-pathway: protein N(6)-(lipoyl)lysine from lipoate
Step 1 of 2: lipoate--protein ligase (EC 6.3.1.20). Genes: SAMN05878391_0226 (A0A285U7U3), SAMN05878391_0898 (A0A285UBY8)
  L-lysyl-[lipoyl-carrier protein] + (R)-lipoate + ATP = N(6)-[(R)-lipoyl]-L-lysyl-[lipoyl-carrier protein] + AMP + diphosphate + H(+) [RHEA:49288]

Pathway: protein lipoylation via exogenous pathway (protein modification) in Salinicoccus kekensis.
